Organism: Micromonospora marina. Proteins placed by automatic annotation (unreviewed entries).

Other members. Genes: pafA (GA0070215_10428, A0A1C4VW68)

Pathway: protein pupylation (protein modification) in Micromonospora marina.
